# Coenzyme metabolism > tetrapyrrol biosynthesis > siroheme biosynthesis > uroporphyrinogen III methyltransferase

Organism: Triticum turgidum
Source: MapMan bin assignment (PLAZA 5.0)

Genes assigned to this bin (2):
- TRITD3Bv1G133860
- TRITD3Av1G151270

Identifier: 7.12.3.1
Parent bin: Coenzyme metabolism > tetrapyrrol biosynthesis > siroheme biosynthesis
